A KEGG organism pathway
Organism: Parasphingopyxis sp. CP4 (Prokaryotes > Bacteria > Alphaproteobacteria > Parasphingopyxis)
The steps and any description are KEGG's general ones. This genome's genes are matched to them by orthology.

Reaction sequence 1:
Step 1: 3-Phospho-D-glycerate => 3-Phosphonooxypyruvate. 3-Phospho-D-glycerate + NAD+ <=> 3-Phosphonooxypyruvate + NADH + H+ (R01513, EC 1.1.1.95). Catalysed by D-3-phosphoglycerate dehydrogenase / 2-oxoglutarate reductase: HFP51_07960.
Step 2: 3-Phosphonooxypyruvate => O-Phospho-L-serine. O-Phospho-L-serine + 2-Oxoglutarate <=> 3-Phosphonooxypyruvate + L-Glutamate (R04173, EC 2.6.1.52). Catalysed by phosphoserine aminotransferase: HFP51_07955.
Step 3: O-Phospho-L-serine => L-Serine. O-Phospho-L-serine + H2O <=> L-Serine + Orthophosphate (R00582, EC 3.1.3.3). Catalysed by phosphoserine phosphatase: serB (HFP51_03065).

Further reactions:
* Glycine => L-Serine. 5,10-Methylenetetrahydrofolate + Glycine + H2O <=> Tetrahydrofolate + L-Serine (R00945, EC 2.1.2.1). Catalysed by glycine hydroxymethyltransferase: HFP51_05905.
* 2-Phospho-D-glycerate <=> Phosphoenolpyruvate. 2-Phospho-D-glycerate <=> Phosphoenolpyruvate + H2O (R00658, EC 4.2.1.11). Catalysed by enolase 1/2/3: eno (HFP51_04685).
* Phosphoenolpyruvate => Oxaloacetate. Orthophosphate + Oxaloacetate <=> H2O + Phosphoenolpyruvate + CO2 (R00345, EC 4.1.1.31). Catalysed by phosphoenolpyruvate carboxylase: ppc (HFP51_00460).
* Oxaloacetate => (S)-Malate. (S)-Malate + NAD+ <=> Oxaloacetate + NADH + H+ (R00342, EC 1.1.1.37). Catalysed by malate dehydrogenase: mdh (HFP51_08380).
* Acetate <=> Acetyl-CoA. ATP + Acetate + CoA <=> AMP + Diphosphate + Acetyl-CoA (R00235, EC 6.2.1.1). Catalysed by acetyl-CoA synthetase: acs (HFP51_07535).
* (2R)-3-Sulfolactate => 3-Sulfopyruvate. (2R)-3-Sulfolactate + NAD+ <=> 3-Sulfopyruvate + NADH + H+ (R07136, EC 1.1.1.37). Catalysed by malate dehydrogenase: mdh.
* Glycerone phosphate <=> D-Fructose 1,6-bisphosphate. D-Fructose 1,6-bisphosphate <=> Glycerone phosphate + D-Glyceraldehyde 3-phosphate (R01068, EC 4.1.2.13). Catalysed by fructose-bisphosphate aldolase, class I: HFP51_05620.
* D-Fructose 1,6-bisphosphate => D-Fructose 6-phosphate. D-Fructose 1,6-bisphosphate + H2O <=> D-Fructose 6-phosphate + Orthophosphate (R00762, EC 3.1.3.11). Catalysed by fructose-1,6-bisphosphatase II / sedoheptulose-1,7-bisphosphatase: glpX (HFP51_08175).
* D-Fructose 6-phosphate => D-Fructose 1,6-bisphosphate. ATP + D-Fructose 6-phosphate <=> ADP + D-Fructose 1,6-bisphosphate (R00756, EC 2.7.1.11). Catalysed by ATP-dependent phosphofructokinase / diphosphate-dependent phosphofructokinase: HFP51_11110.
* L-Serine => 5,10-Methylenetetrahydromethanopterin. L-Serine + 5,6,7,8-Tetrahydromethanopterin <=> 5,10-Methylenetetrahydromethanopterin + Glycine + H2O (R09099, EC 2.1.2.1). Catalysed by glycine hydroxymethyltransferase: HFP51_05905.
* 2-Phospho-D-glycerate <=> 3-Phospho-D-glycerate (R01518, EC 5.4.2.11). Catalysed by 2,3-bisphosphoglycerate-dependent phosphoglycerate mutase: gpmA (HFP51_10410).
* S-(Hydroxymethyl)glutathione => S-Formylglutathione. S-(Hydroxymethyl)glutathione + NAD+ <=> S-Formylglutathione + NADH + H+ (R06983, EC 1.1.1.284). Catalysed by S-(hydroxymethyl)glutathione dehydrogenase / alcohol dehydrogenase: HFP51_01095, HFP51_07640.
* S-Formylglutathione => Formate. S-Formylglutathione + H2O <=> Formate + Glutathione (R00527, EC 3.1.2.12). Catalysed by S-formylglutathione hydrolase: fghA (HFP51_00595).
* Methylamine => N-Methyl-L-glutamate. Methylamine + L-Glutamate <=> Ammonia + N-Methyl-L-glutamate (R01586, EC 2.1.1.21). Catalysed by methylamine---glutamate N-methyltransferase subunit C: HFP51_00340.

Compounds on the reference map, across all species:
CO2; Pyruvate; Acetyl-CoA; Acetate; Oxaloacetate; Glycine; Glyoxylate; Formate; L-Serine; Formaldehyde; Phosphoenolpyruvate; L-Tyrosine; D-Fructose 6-phosphate; Tetrahydrofolate; Glycerone phosphate; D-Glyceraldehyde 3-phosphate; Methanol; 5,10-Methylenetetrahydrofolate; (S)-Malate; Hydroxypyruvate; Glycerone; 3-Phospho-D-glycerate; D-Ribulose 5-phosphate; Methylamine; Acetyl phosphate; D-Xylulose 5-phosphate; CO; D-Glycerate; 2-Oxoadipate; D-Fructose 1,6-bisphosphate; Tyramine; Dimethylamine; Trimethylamine; Sulfoacetaldehyde; 2-Phospho-D-glycerate; Methanofuran; Coenzyme F420; Formylmethanofuran; O-Phospho-L-serine; S-Formylglutathione; N-Methyl-L-glutamate; Reduced coenzyme F420; Trimethylamine N-oxide; 5,6,7,8-Tetrahydromethanopterin; 5-Formyl-5,6,7,8-tetrahydromethanopterin; Methane; 3-Phosphonooxypyruvate; Coenzyme M; 2-(Methylthio)ethanesulfonate; 5,10-Methenyltetrahydromethanopterin; L-Malyl-CoA; 5,10-Methylenetetrahydromethanopterin; 5-Methyl-5,6,7,8-tetrahydromethanopterin; Coenzyme B; 5-Amino-6-(1-D-ribitylamino)uracil; Coenzyme M 7-mercaptoheptanoylthreonine-phosphate heterodisulfide; 3-Sulfopyruvate; D-arabino-Hex-3-ulose 6-phosphate; (2R)-O-Phospho-3-sulfolactate; (2R)-3-Sulfolactate; S-(Hydroxymethyl)glutathione; (R)-(Homo)2-citrate; 2-Oxopimelate; 2-Oxosuberate; 7-Oxoheptanoic acid; 7-Mercaptoheptanoic acid; 7-Mercaptoheptanoylthreonine; (-)-threo-Iso(homo)2-citrate; (R)-(Homo)3-citrate; (-)-threo-Iso(homo)3-citrate; 5-Methyl-H4SPT; Tetrahydrosarcinapterin; Coenzyme F420-3; Coenzyme F420-1; Coenzyme F420-0; 7,8-Didemethyl-8-hydroxy-5-deazariboflavin; (2S)-Lactyl-2-diphospho-5'-guanosine; (2S)-2-Phospholactate; cis-(Homo)2-aconitate; cis-(Homo)3-aconitate; gamma-Glutamyltyramine; (5-Formylfuran-3-yl)methyl phosphate; [5-(Aminomethyl)furan-3-yl]methyl phosphate; [5-(Aminomethyl)furan-3-yl]methyl diphosphate; (4-{4-[2-(gamma-L-Glutamylamino)ethyl]phenoxymethyl}furan-2-yl)methanamine; 5-Amino-5-(4-hydroxybenzyl)-6-(D-ribitylimino)-5,6-dihydrouracil; Dehydro coenzyme F420-0; Enolpyruvoyl-2-diphospho-5'-guanosine

The pathway described above: Methane metabolism - Parasphingopyxis sp. CP4
KEGG pathway parp00680
Class: Metabolism > Energy metabolism

Methane is metabolized principally by methanotrophs and methanogens in the global carbon cycle. Methanotrophs consume methane as the only source of carbon, while methanogens produce methane as a metabolic byproduct. Methylotrophs, which are microorganisms that can obtain energy for growth by oxidizing one-carbon compounds, such as methanol and methane, are situated between methanotrophs and methanogens. Methanogens can obtain energy for growth by converting a limited number of substrates to methane under anaerobic conditions. Three types of methanogenic pathways are known: CO2 to methane, methanol to methane, and acetate to methane. Methanogens use 2-mercaptoethanesulfonate (CoM; coenzyme M) as the terminal methyl carrier in methanogenesis and have four enzymes for CoM biosynthesis. Coenzyme B-Coenzyme M heterodisulfide reductase (Hdr), requiring for the final reaction steps of methanogenic pathway, is divided into two types: cytoplasmic HdrABC in most methanogens and membrane-bound HdrED in Methanosarcina species. In methanotrophs and methyltrophs methane is oxidized to form formaldehyde, which is at the diverging point for further oxidation to CO2 for energy source and assimilation for biosynthesis. There are three pathways that convert formaldehyde to C2 or C3 compounds: serine pathway, ribulose monophosphate pathway, and xylulose monophosphate pathway. The first two pathways are found in prokaryotes and the third is found in yeast. As a special case of methylotrophs, various amines can be used as carbon sources in trimethylamine metabolism.

Modules complete in this genome:
* Serine biosynthesis, glycerate-3P => serine (M00020)

Related pathways:
* Glycolysis / Gluconeogenesis; Pentose phosphate pathway; Glycine, serine and threonine metabolism; Lysine biosynthesis; Glyoxylate and dicarboxylate metabolism; Other carbon fixation pathways; Riboflavin metabolism; Folate biosynthesis; Nitrogen metabolism; Sulfur metabolism
